Glycine biosynthesis in Oceanisphaera psychrotolerans

Class: Amino-acid biosynthesis. Proteins placed by automatic annotation (unreviewed entries).

Sub-pathway: glycine from L-serine
Step 1 of 1: glycine hydroxymethyltransferase (EC 2.1.2.1). Genes: glyA (BFR47_02690, A0A1J4QF75), glyA (BFR47_09565, A0A1J4QH21)
  (6R)-5,10-methylene-5,6,7,8-tetrahydrofolate + glycine + H2O = (6S)-5,6,7,8-tetrahydrofolate + L-serine [RHEA:15481]
